# Lipid metabolism > phytosterol metabolism > plant sterol pathway > sterol delta8-delta7 isomerase

Organism: Beta vulgaris subsp. vulgaris
Source: MapMan bin assignment (MapMan store resource 534)

Genes assigned to this bin (6):
bv8_193480_cfhc, bv8_193490_muhf, bv8_193500_exqs, bv8_193510_ekpr, bv8_193520_xmno, bv8_193590_rnqi

Identifier: 5.5.1.4
Parent bin: Lipid metabolism > phytosterol metabolism > plant sterol pathway
